Organism: Paraburkholderia tuberum. Proteins placed by automatic annotation (unreviewed entries).

Sub-pathway: glutathione from L-cysteine and L-glutamate
Step 1 of 2: glutamate--cysteine ligase (EC 6.3.2.2). Genes: gshA (SAMN05445850_1477, A0A1H1D1I9)
  L-cysteine + L-glutamate + ATP = gamma-L-glutamyl-L-cysteine + ADP + phosphate + H(+) [RHEA:13285]
Step 2 of 2: glutathione synthase (EC 6.3.2.3). Genes: gshB (SAMN05445850_1892, A0A1H1E4Y8)
  gamma-L-glutamyl-L-cysteine + glycine + ATP = glutathione + ADP + phosphate + H(+) [RHEA:13557]

Pathway: glutathione biosynthesis (sulfur metabolism) in Paraburkholderia tuberum.
